Cell cycle organisation > mitosis and meiosis > meiotic recombination > DNA strand exchange > RPA presynaptic filament assembly factor complex
Salvia bowleyana, MapMan bin assignment (PLAZA 5.0)

Identifier: 13.3.5.4.4
Parent bin: Cell cycle organisation > mitosis and meiosis > meiotic recombination > DNA strand exchange
Child terms with annotated genes: Cell cycle organisation > mitosis and meiosis > meiotic recombination > DNA strand exchange > RPA presynaptic filament assembly factor complex > component RPA2 (1); Cell cycle organisation > mitosis and meiosis > meiotic recombination > DNA strand exchange > RPA presynaptic filament assembly factor complex > component RPA3 (1)

Cell cycle organisation > mitosis and meiosis > meiotic recombination > DNA strand exchange > RPA presynaptic filament assembly factor complex > component RPA2 (1):
- SalBow6G5526

Cell cycle organisation > mitosis and meiosis > meiotic recombination > DNA strand exchange > RPA presynaptic filament assembly factor complex > component RPA3 (1):
- SalBow3G4427
